UDP-N-acetyl-alpha-D-glucosamine biosynthesis in Achromobacter spanius

Class: Nucleotide-sugar biosynthesis. Proteins placed by automatic annotation (unreviewed entries).

Sub-pathway: UDP-N-acetyl-alpha-D-glucosamine from N-acetyl-alpha-D-glucosamine 1-phosphate
Step 1 of 1: UDP-N-acetylglucosamine diphosphorylase (EC 2.7.7.23); glucosamine-1-phosphate N-acetyltransferase (EC 2.3.1.157). Genes: glmU (CLM73_01095, A0A2S0I235)
  N-acetyl-alpha-D-glucosamine 1-phosphate + UTP + H(+) = UDP-N-acetyl-alpha-D-glucosamine + diphosphate [RHEA:13509]
  alpha-D-glucosamine 1-phosphate + acetyl-CoA = N-acetyl-alpha-D-glucosamine 1-phosphate + CoA + H(+) [RHEA:13725]
